L-proline degradation into L-glutamate in Mesobacillus subterraneus

Class: Amino-acid degradation. Proteins placed by automatic annotation (unreviewed entries).

Sub-pathway: L-glutamate from L-proline
Step 1 of 2: proline dehydrogenase (EC 1.5.5.2). Genes: UB32_03580 (A0A0D6ZDY4)
  L-proline + a quinone = (S)-1-pyrroline-5-carboxylate + a quinol + H(+) [RHEA:23784]
Step 2 of 2: L-glutamate gamma-semialdehyde dehydrogenase (EC 1.2.1.88). Genes: rocA (UB32_04155, A0A0D6ZDP7)
  L-glutamate 5-semialdehyde + NAD(+) + H2O = L-glutamate + NADH + 2 H(+) [RHEA:30235]
